Protoporphyrin-IX biosynthesis in Amnimonas aquatica

Class: Porphyrin-containing compound metabolism. Proteins placed by automatic annotation (unreviewed entries).

Sub-pathway: 5-aminolevulinate from L-glutamyl-tRNA(Glu)
Step 1 of 2: glutamyl-tRNA reductase (EC 1.2.1.70). Genes: hemA (C5O18_03535, A0A2P6ATN8)
  (S)-4-amino-5-oxopentanoate + tRNA(Glu) + NADP(+) = L-glutamyl-tRNA(Glu) + NADPH + H(+) [RHEA:12344]
Step 2 of 2: glutamate-1-semialdehyde 2,1-aminomutase (EC 5.4.3.8). Genes: hemL (C5O18_00695, A0A2P6AVB5)
  (S)-4-amino-5-oxopentanoate = 5-aminolevulinate [RHEA:14265]

Sub-pathway: coproporphyrinogen-III from 5-aminolevulinate
Step 1 of 4: porphobilinogen synthase (EC 4.2.1.24). Genes: C5O18_02150 (A0A2P6AUB8)
  2 5-aminolevulinate = porphobilinogen + 2 H2O + H(+) [RHEA:24064]
Step 2 of 4: hydroxymethylbilane synthase (EC 2.5.1.61). Genes: hemC (C5O18_04200, A0A2P6AT98)
  4 porphobilinogen + H2O = hydroxymethylbilane + 4 NH4(+) [RHEA:13185]
Step 4 of 4: uroporphyrinogen decarboxylase (EC 4.1.1.37). Genes: hemE (C5O18_02370, A0A2P6AU85)
  uroporphyrinogen III + 4 H(+) = coproporphyrinogen III + 4 CO2 [RHEA:19865]

Sub-pathway: protoporphyrinogen-IX from coproporphyrinogen-III (O2 route)
Step 1 of 1: coproporphyrinogen oxidase (EC 1.3.3.3). Genes: hemF (C5O18_08860, A0A2P6AQV3)
  coproporphyrinogen III + O2 + 2 H(+) = protoporphyrinogen IX + 2 CO2 + 2 H2O [RHEA:18257]

Sub-pathway: protoporphyrin-IX from protoporphyrinogen-IX
Step 1 of 1. Genes: hemJ (C5O18_00710, A0A2P6AV78)
  protoporphyrinogen IX + 3 A = protoporphyrin IX + 3 AH2 [RHEA:62000]
